L-asparagine biosynthesis I

Organism: Capsella grandiflora
Source: CgrandifloraCyc enzyme list, placed on PMN pathways by enzyme name (computationally predicted pathway/genome database)

Reaction steps:
1. ATP + L-aspartate + L-glutamine + H2O => AMP + diphosphate + L-asparagine + L-glutamate + H+ (EC 6.3.5.4; ASNSYNB-RXN)
   enzyme: L-aspartate:L-glutamine amido-ligase (AMP-forming), encoded by Cagra.0917s0085, Cagra.1085s0035, Cagra.0447s0013, Cagra.0448s0057

Genes (4): Cagra.0917s0085, Cagra.1085s0035, Cagra.0447s0013, Cagra.0448s0057

Identifier: ASPARAGINE-BIOSYNTHESIS
Pathway class: L-asparagine Biosynthesis
Part of: superpathway of L-asparagine biosynthesis
Linked pathways: L-aspartate -> L-aspartate biosynthesis
Evidence in the reference record: experimental

Summary (from the reference record of this pathway):
In addition to be a building block for protein synthesis, asparagine, along with glutamate, glutamine, and aspartate are used to transport nitrogen through out the plant, and they represent 70% total free amino acids in Arabidopsis. Nitrogen is first assimilated from the soil into glutamine and glutamate via glutamine synthetase and glutamate synthase, and later into aspartate and asparagine via aspartate aminotransferase and asparagine synthetase. There are six genes in Arabidopsis that encode aspartate aminotransferase, two for the cytosolic isoform (ASP2 and ASP4), two (ASP5 and AtAAT) for the chloroplast, one (ASP1) for mitochondrial, and one (ASP3) for peroxisomal. ASP2 encodes the major cytosolic isoform. It is responsible for synthesizing the bulk of aspartate in the light, which supplies the precursor for asparagine synthesis in the dark[PMID 12068109]. The chloroplast, mitochondrial and peroxisomal isoforms, along with malate dehydrogenase, are predicted to be involved in shuttling reducing powers (NADH) between subcellular compartments via the malate-aspartate shuttle[PMID 16623902]. There are three genes in Arabidopsis encoding asparagine synthetase. ASN1 and ASN2 are the predominantly expressed genes, and they are mainly detected in the shoots. ASN1 is indicated to be involved in asparagine synthesis in the dark, for nitrogen storage and transport. ASN2 is predicted to be involved in asparagine synthesis in the light, for protein biosynthesis, or for ammonia detoxification under ammonia rich conditions[PMID 9881155].
